Clusters of the STRING functional association network
Organism: Streptomyces cellulosae
Each line gives the genes, then the name.

GCA_000721105_00103; GCA_000721105_00104; GCA_000721105_00105; GCA_000721105_00106; GCA_000721105_00107; GCA_000721105_00109; GCA_000721105_00110; GCA_000721105_00112; GCA_000721105_00113; GCA_000721105_00114; GCA_000721105_00587; GCA_000721105_00588; GCA_000721105_00589; GCA_000721105_00590; GCA_000721105_00591; GCA_000721105_00592; GCA_000721105_00593; GCA_000721105_00594; GCA_000721105_00601; GCA_000721105_01038; GCA_000721105_01039; GCA_000721105_01040; GCA_000721105_01041; GCA_000721105_01042; GCA_000721105_01043; GCA_000721105_01044; GCA_000721105_01045; GCA_000721105_01046; GCA_000721105_01050; GCA_000721105_01051; GCA_000721105_01052; GCA_000721105_01397; GCA_000721105_01798; GCA_000721105_01866; GCA_000721105_02236; GCA_000721105_02736; GCA_000721105_02737; GCA_000721105_04073 -> Mixed, incl. Xylene degradation, and Fumarylacetoacetate (FAA) hydrolase family
GCA_000721105_00587; GCA_000721105_00588; GCA_000721105_00589; GCA_000721105_00590; GCA_000721105_00591; GCA_000721105_00592; GCA_000721105_00593; GCA_000721105_00594; GCA_000721105_00601; GCA_000721105_01038; GCA_000721105_01039; GCA_000721105_01040; GCA_000721105_01041; GCA_000721105_01042; GCA_000721105_01043; GCA_000721105_01044; GCA_000721105_01045; GCA_000721105_01046; GCA_000721105_01050; GCA_000721105_01051; GCA_000721105_01052; GCA_000721105_01397; GCA_000721105_01798; GCA_000721105_01866; GCA_000721105_02236; GCA_000721105_02736; GCA_000721105_02737; GCA_000721105_04073 -> Mixed, incl. Xylene degradation, and Fumarylacetoacetate (FAA) hydrolase family
GCA_000721105_00587; GCA_000721105_00588; GCA_000721105_00589; GCA_000721105_00590; GCA_000721105_00591; GCA_000721105_00592; GCA_000721105_00593; GCA_000721105_00594; GCA_000721105_00601; GCA_000721105_01397; GCA_000721105_01798; GCA_000721105_01866 -> Mixed, incl. Dioxin degradation, and Tautomerase enzyme
GCA_000721105_00588; GCA_000721105_00589; GCA_000721105_00590; GCA_000721105_00591; GCA_000721105_00601 -> Dioxin degradation
GCA_000721105_01039; GCA_000721105_01040; GCA_000721105_01041; GCA_000721105_01042; GCA_000721105_01043; GCA_000721105_01044; GCA_000721105_01045; GCA_000721105_01046; GCA_000721105_01050; GCA_000721105_01051; GCA_000721105_01052; GCA_000721105_02236 -> Mixed, incl. Fumarylacetoacetate (FAA) hydrolase family, and Putative NAD(P)-binding
GCA_000721105_01040; GCA_000721105_01042; GCA_000721105_01043; GCA_000721105_01044; GCA_000721105_01045 -> Mixed, incl. Putative cyclase, and Flavin containing amine oxidoreductase
GCA_000721105_00103; GCA_000721105_00104; GCA_000721105_00105; GCA_000721105_00106; GCA_000721105_00107; GCA_000721105_00109; GCA_000721105_00110 -> Mixed, incl. Aldolase/RraA, and GCN5-related N-acetyl-transferase
GCA_000721105_00672; GCA_000721105_00985; GCA_000721105_00986; GCA_000721105_00987; GCA_000721105_00988; GCA_000721105_01028; GCA_000721105_01033; GCA_000721105_01538; GCA_000721105_01867; GCA_000721105_01868; GCA_000721105_01962; GCA_000721105_03190; GCA_000721105_05994; GCA_000721105_06184; GCA_000721105_06185; GCA_000721105_06186; GCA_000721105_06187; GCA_000721105_06188; GCA_000721105_06189; GCA_000721105_06887; GCA_000721105_07451; GCA_000721105_08245; GCA_000721105_08246; GCA_000721105_08247; GCA_000721105_08248; GCA_000721105_08249; GCA_000721105_08469; GCA_000721105_08470; GCA_000721105_08968 -> Mixed, incl. Chlorocyclohexane and chlorobenzene degradation, and Carboxymuconolactone decarboxylase family
GCA_000721105_00672; GCA_000721105_00985; GCA_000721105_00986; GCA_000721105_00987; GCA_000721105_00988; GCA_000721105_01028; GCA_000721105_01033; GCA_000721105_01538; GCA_000721105_01867; GCA_000721105_01868; GCA_000721105_01962; GCA_000721105_03190; GCA_000721105_05994; GCA_000721105_06184; GCA_000721105_06185; GCA_000721105_06186; GCA_000721105_06187; GCA_000721105_06188; GCA_000721105_06189; GCA_000721105_06887; GCA_000721105_07451; GCA_000721105_08968 -> Mixed, incl. Dioxygenase, and Toluene degradation
GCA_000721105_00985; GCA_000721105_00986; GCA_000721105_00987; GCA_000721105_00988; GCA_000721105_01028; GCA_000721105_01867; GCA_000721105_01868; GCA_000721105_01962; GCA_000721105_05994; GCA_000721105_06887; GCA_000721105_08968 -> Toluene degradation, and Catechol dioxygenase activity
GCA_000721105_00986; GCA_000721105_00987; GCA_000721105_01867; GCA_000721105_01868; GCA_000721105_05994; GCA_000721105_06887 -> Catechol dioxygenase N terminus, and Toluene degradation
GCA_000721105_00672; GCA_000721105_01033; GCA_000721105_01538; GCA_000721105_03190; GCA_000721105_06184; GCA_000721105_06185; GCA_000721105_06186; GCA_000721105_06187; GCA_000721105_06188; GCA_000721105_06189; GCA_000721105_07451 -> Mixed, incl. 3,4-dihydroxybenzoate catabolic process, and Carboxymuconolactone decarboxylase family
GCA_000721105_06184; GCA_000721105_06185; GCA_000721105_06186; GCA_000721105_06187; GCA_000721105_06188 -> 3,4-dihydroxybenzoate catabolic process, and Dioxygenase
GCA_000721105_08245; GCA_000721105_08246; GCA_000721105_08247; GCA_000721105_08248; GCA_000721105_08249 -> Mixed, incl. Aldolase/RraA, and GlcNAc-PI de-N-acetylase
GCA_000721105_02133; GCA_000721105_04239; GCA_000721105_06079; GCA_000721105_06337; GCA_000721105_08524 -> Acetyltransferase complex, and Methyltransferase complex
GCA_000721105_02084; GCA_000721105_02085; GCA_000721105_02658; GCA_000721105_02659; GCA_000721105_02660; GCA_000721105_03009; GCA_000721105_03515; GCA_000721105_03926; GCA_000721105_04704; GCA_000721105_04705; GCA_000721105_06539; GCA_000721105_06540; GCA_000721105_06795; GCA_000721105_06796; GCA_000721105_06798; GCA_000721105_06799; GCA_000721105_06801; GCA_000721105_06802; GCA_000721105_06806; GCA_000721105_06807; GCA_000721105_06808; GCA_000721105_06810; GCA_000721105_06815; GCA_000721105_06816; GCA_000721105_06818; GCA_000721105_06823; GCA_000721105_06824; GCA_000721105_06826; GCA_000721105_06827; GCA_000721105_06866; GCA_000721105_06867; GCA_000721105_06868; GCA_000721105_08292; GCA_000721105_08729; GCA_000721105_09062; GCA_000721105_09063; GCA_000721105_09064 -> Mostly uncharacterized, incl. Ring hydroxylating alpha subunit (catalytic domain), and Peptidase inhibitor family I36
GCA_000721105_02658; GCA_000721105_02659; GCA_000721105_02660; GCA_000721105_03009; GCA_000721105_03515; GCA_000721105_03926; GCA_000721105_04704; GCA_000721105_04705; GCA_000721105_06539; GCA_000721105_06540; GCA_000721105_06795; GCA_000721105_06796; GCA_000721105_06798; GCA_000721105_06799; GCA_000721105_06801; GCA_000721105_06802; GCA_000721105_06806; GCA_000721105_06807; GCA_000721105_06808; GCA_000721105_06810; GCA_000721105_06815; GCA_000721105_06816; GCA_000721105_06818; GCA_000721105_06823; GCA_000721105_06824; GCA_000721105_06826; GCA_000721105_06827; GCA_000721105_08292; GCA_000721105_08729 -> Mostly uncharacterized, incl. Ring hydroxylating alpha subunit (catalytic domain), and Dicarboxylic acid transport
GCA_000721105_02658; GCA_000721105_02659; GCA_000721105_02660; GCA_000721105_03515; GCA_000721105_06795; GCA_000721105_06796; GCA_000721105_06798; GCA_000721105_06799; GCA_000721105_06801; GCA_000721105_06802; GCA_000721105_06806; GCA_000721105_06807; GCA_000721105_06808; GCA_000721105_06810; GCA_000721105_06815; GCA_000721105_06816; GCA_000721105_06818; GCA_000721105_06823; GCA_000721105_06824; GCA_000721105_06826; GCA_000721105_06827; GCA_000721105_08292 -> Mostly uncharacterized, incl. Ring hydroxylating alpha subunit (catalytic domain), and Dicarboxylic acid transport
GCA_000721105_03515; GCA_000721105_06795; GCA_000721105_06796; GCA_000721105_06798; GCA_000721105_06799; GCA_000721105_06801; GCA_000721105_06802; GCA_000721105_06806; GCA_000721105_06807; GCA_000721105_06808; GCA_000721105_06810; GCA_000721105_06823; GCA_000721105_06824; GCA_000721105_06826; GCA_000721105_06827; GCA_000721105_08292 -> Mostly uncharacterized, incl. Pyruvate, phosphate dikinase activity, and Ring hydroxylating alpha subunit (catalytic domain)
GCA_000721105_03515; GCA_000721105_06801; GCA_000721105_06802; GCA_000721105_06806; GCA_000721105_06807; GCA_000721105_06808; GCA_000721105_06810; GCA_000721105_08292 -> Mixed, incl. Ring hydroxylating alpha subunit (catalytic domain), and Prolyl oligopeptidase family
GCA_000721105_02084; GCA_000721105_02085; GCA_000721105_06866; GCA_000721105_06867; GCA_000721105_06868 -> Mixed, incl. Metallodipeptidase activity, and Peptidase inhibitor family I36
GCA_000721105_00096; GCA_000721105_00207; GCA_000721105_00211; GCA_000721105_00602; GCA_000721105_00608; GCA_000721105_00969; GCA_000721105_00971; GCA_000721105_00972; GCA_000721105_00974; GCA_000721105_00983; GCA_000721105_01007; GCA_000721105_01010; GCA_000721105_01018; GCA_000721105_01021; GCA_000721105_01035; GCA_000721105_01047; GCA_000721105_01263; GCA_000721105_01533; GCA_000721105_01633; GCA_000721105_01704; GCA_000721105_01726; GCA_000721105_01728; GCA_000721105_01905; GCA_000721105_02126; GCA_000721105_03008; GCA_000721105_03038; GCA_000721105_03504; GCA_000721105_04397; GCA_000721105_04398; GCA_000721105_04458; GCA_000721105_05020; GCA_000721105_05080; GCA_000721105_05112; GCA_000721105_05233; GCA_000721105_05512; GCA_000721105_05809; GCA_000721105_05818; GCA_000721105_06263; GCA_000721105_06276; GCA_000721105_06382; GCA_000721105_06497; GCA_000721105_06800; GCA_000721105_06889; GCA_000721105_06957; GCA_000721105_07226; GCA_000721105_07228; GCA_000721105_07461; GCA_000721105_07560; GCA_000721105_07674; GCA_000721105_07834; GCA_000721105_08019; GCA_000721105_08189; GCA_000721105_08196; GCA_000721105_08198; GCA_000721105_08199; GCA_000721105_08728; GCA_000721105_08784; GCA_000721105_08998 -> Mixed, incl. KR domain, and Enoyl-(Acyl carrier protein) reductase
GCA_000721105_00096; GCA_000721105_00207; GCA_000721105_00211; GCA_000721105_00602; GCA_000721105_00969; GCA_000721105_00971; GCA_000721105_00972; GCA_000721105_00974; GCA_000721105_00983; GCA_000721105_01007; GCA_000721105_01010; GCA_000721105_01018; GCA_000721105_01035; GCA_000721105_01047; GCA_000721105_01263; GCA_000721105_01533; GCA_000721105_01633; GCA_000721105_01704; GCA_000721105_01726; GCA_000721105_01728; GCA_000721105_01905; GCA_000721105_02126; GCA_000721105_03008; GCA_000721105_03038; GCA_000721105_03504; GCA_000721105_04397; GCA_000721105_04398; GCA_000721105_05020; GCA_000721105_05080; GCA_000721105_05112; GCA_000721105_05233; GCA_000721105_05809; GCA_000721105_05818; GCA_000721105_06263; GCA_000721105_06382; GCA_000721105_06497; GCA_000721105_06800; GCA_000721105_06889; GCA_000721105_07226; GCA_000721105_07228; GCA_000721105_07461; GCA_000721105_07560; GCA_000721105_08019; GCA_000721105_08189; GCA_000721105_08196; GCA_000721105_08198; GCA_000721105_08199 -> Mixed, incl. KR domain, and Sulfuric ester hydrolase activity
GCA_000721105_00096; GCA_000721105_00207; GCA_000721105_00211; GCA_000721105_00602; GCA_000721105_00971; GCA_000721105_00972; GCA_000721105_00974; GCA_000721105_00983; GCA_000721105_01007; GCA_000721105_01010; GCA_000721105_01018; GCA_000721105_01035; GCA_000721105_01047; GCA_000721105_01533; GCA_000721105_01633; GCA_000721105_01704; GCA_000721105_01726; GCA_000721105_01728; GCA_000721105_01905; GCA_000721105_02126; GCA_000721105_03008; GCA_000721105_04397; GCA_000721105_04398; GCA_000721105_05020; GCA_000721105_05080; GCA_000721105_05112; GCA_000721105_05233; GCA_000721105_05809; GCA_000721105_05818; GCA_000721105_06263; GCA_000721105_06382; GCA_000721105_06800; GCA_000721105_06889; GCA_000721105_07226; GCA_000721105_07228; GCA_000721105_07461; GCA_000721105_08189; GCA_000721105_08196; GCA_000721105_08198; GCA_000721105_08199 -> KR domain, and Enoyl-(Acyl carrier protein) reductase
GCA_000721105_00885; GCA_000721105_02048; GCA_000721105_02064; GCA_000721105_02090; GCA_000721105_02092; GCA_000721105_02093; GCA_000721105_02601; GCA_000721105_02663; GCA_000721105_02666; GCA_000721105_02679; GCA_000721105_02712; GCA_000721105_03072; GCA_000721105_03962; GCA_000721105_03975; GCA_000721105_03986; GCA_000721105_04315; GCA_000721105_04316; GCA_000721105_04327; GCA_000721105_04329; GCA_000721105_04330; GCA_000721105_04331; GCA_000721105_04332; GCA_000721105_04336; GCA_000721105_04339; GCA_000721105_04340; GCA_000721105_04343; GCA_000721105_04344; GCA_000721105_04345; GCA_000721105_04346; GCA_000721105_04347; GCA_000721105_04348; GCA_000721105_04349; GCA_000721105_04350; GCA_000721105_04351; GCA_000721105_04352; GCA_000721105_04353; GCA_000721105_04354; GCA_000721105_04355; GCA_000721105_04378; GCA_000721105_04383; GCA_000721105_04387; GCA_000721105_04388; GCA_000721105_04399; GCA_000721105_04561; GCA_000721105_04620; GCA_000721105_04621; GCA_000721105_04622; GCA_000721105_05650; GCA_000721105_05682; GCA_000721105_05683; GCA_000721105_05719; GCA_000721105_07540; GCA_000721105_08072 -> Structural constituent of ribosome
GCA_000721105_00885; GCA_000721105_02048; GCA_000721105_02064; GCA_000721105_02090; GCA_000721105_02092; GCA_000721105_02093; GCA_000721105_02663; GCA_000721105_02666; GCA_000721105_02679; GCA_000721105_02712; GCA_000721105_03072; GCA_000721105_03962; GCA_000721105_03975; GCA_000721105_04315; GCA_000721105_04316; GCA_000721105_04327; GCA_000721105_04330; GCA_000721105_04331; GCA_000721105_04336; GCA_000721105_04339; GCA_000721105_04340; GCA_000721105_04343; GCA_000721105_04344; GCA_000721105_04345; GCA_000721105_04346; GCA_000721105_04347; GCA_000721105_04348; GCA_000721105_04350; GCA_000721105_04352; GCA_000721105_04353; GCA_000721105_04355; GCA_000721105_04378; GCA_000721105_04383; GCA_000721105_04387; GCA_000721105_04388; GCA_000721105_04399; GCA_000721105_04561; GCA_000721105_04621; GCA_000721105_04622; GCA_000721105_05650; GCA_000721105_05682; GCA_000721105_05683; GCA_000721105_05719; GCA_000721105_07540 -> Structural constituent of ribosome
